One subsystem of Path2Models BMID000000141470, a genome-scale metabolic model of Gibberella zeae (strain PH-1 / ATCC MYA-4620 / FGSC 9075 / NRRL 31084): 10 reactions and 15 genes.
The model assigns no subsystems; reactions are grouped by the KEGG pathway of their KEGG reaction, so a group may be only a fragment of its pathway. Arrows are two-way because the pipeline did not curate directions.

- UDP + MNXM9315 ⇌ UDP-N-acetyl-alpha-D-glucosamine(2-) + a 1-phosphatidyl-1D-myo-inositol in the intracellular. R05916_c (EC 2.4.1.198), encoded by FG07213_1 or FG06057_1 or FG10836_1 or FG08555_1 or FG00960_1.
- H2O + MNXM9315 ⇌ acetate + MNXM7902 in the intracellular. MNXR16366_i (EC 3.5.1.89), encoded by FG04096_1.
- CoA + MNXM9282 ⇌ MNXM7902 + palmitoyl-CoA in the intracellular. R05918_c (EC 2.3.-.-), encoded by FG00700_1.
- Dolichyl phosphate + MNXM9293 ⇌ Dolichyl phosphate D-mannose + MNXM9282 in the intracellular. R05919_c, encoded by FG09385_1.
- Dolichyl phosphate D-mannose + MNXM9301 ⇌ MNXM7903 + Dolichyl phosphate in the intracellular. R05922_c (EC 2.4.1.-), encoded by FG05545_1.
- sn-glycero-3-phosphoethanolamine zwitterion + MNXM7903 ⇌ MNXM13348 + 1,2-diacyl-sn-glycerol in the intracellular. MNXR60657_i, encoded by FG10223_1 or FG05591_1.
- 1,2-diacyl-sn-glycerol + MNXM9300 ⇌ sn-glycero-3-phosphoethanolamine zwitterion + MNXM9293 in the intracellular. MNXR59964_i (EC 2.7.-.-), encoded by FG01935_1.
- sn-glycero-3-phosphoethanolamine zwitterion + MNXM9331 ⇌ MNXM13363 + 1,2-diacyl-sn-glycerol in the intracellular. MNXR59966_i (EC 2.7.-.-), encoded by FG02509_1.
- Dolichyl phosphate + MNXM9266 ⇌ Dolichyl phosphate D-mannose + MNXM7903 in the intracellular. MNXR36357_i, encoded by FG06923_1.
- Dolichyl phosphate + MNXM9301 ⇌ Dolichyl phosphate D-mannose + MNXM9300 in the intracellular. MNXR36237_i (EC 2.4.1.-), encoded by FG09255_1.

Subsystem: Glycosylphosphatidylinositol(GPI)-anchor biosynthesis